Tricarboxylic acid cycle in Caballeronia cordobensis

Class: Carbohydrate metabolism. Proteins placed by automatic annotation (unreviewed entries).

Sub-pathway: (S)-malate from fumarate
Step 1 of 1: fumarate hydratase (EC 4.2.1.2). Genes: fumC (AWB70_03010, A0A158H980), fumC (AWB70_06149, A0A158JB12)
  (S)-malate = fumarate + H2O [RHEA:12460]

Sub-pathway: isocitrate from oxaloacetate
Step 1 of 2: citrate synthase (unknown stereospecificity) (EC 2.3.3.16); citrate (Si)-synthase (EC 2.3.3.1). Genes: AWB70_04778 (A0A158IGV3)
  oxaloacetate + acetyl-CoA + H2O = citrate + CoA + H(+) [RHEA:16845]
Step 2 of 2: aconitate hydratase (EC 4.2.1.3). Genes: AWB70_04404 (A0A158I948)
  citrate = D-threo-isocitrate [RHEA:10336]
Step 2 of 2: aconitate hydratase (EC 4.2.1.3); 2-methylisocitrate dehydratase (EC 4.2.1.99). Genes: AWB70_07480 (A0A158JT20), AWB70_07543 (A0A158JVM4)
  citrate = D-threo-isocitrate [RHEA:10336]
  (2S,3R)-3-hydroxybutane-1,2,3-tricarboxylate = 2-methyl-cis-aconitate + H2O [RHEA:17941]

Sub-pathway: succinate from succinyl-CoA (ligase route)
Step 1 of 1: succinate--CoA ligase (ADP-forming) (EC 6.2.1.5); succinate--CoA ligase (GDP-forming) (EC 6.2.1.4). Genes: sucC (AWB70_00044, A0A158ENJ1), sucD (AWB70_00043, A0A158ER39), sucC (AWB70_04674, A0A158IE91), sucD (AWB70_04675, A0A158IF97)
  succinate + ATP + CoA = succinyl-CoA + ADP + phosphate [RHEA:17661]
  GTP + succinate + CoA = succinyl-CoA + GDP + phosphate [RHEA:22120]

Not placed at a step:
Other members. Genes: citZ (AWB70_02701, A0A158GZQ0), AWB70_03416 (A0A158HJU9), AWB70_03555 (A0A158HNE1), AWB70_04300 (A0A158I6B3), AWB70_07600 (A0A158JWD4), AWB70_07590 (A0A158JX23)
